N(7)-methylguanine-tRNA biosynthesis in Paxillus rubicundulus Ve08.2h10

Class: tRNA modification. Proteins placed by automatic annotation (unreviewed entries).

Member: tRNA (guanine(46)-N(7))-methyltransferase (EC 2.1.1.33). Genes: TRM8 (PAXRUDRAFT_830549, A0A0D0E3S5)
  guanosine(46) in tRNA + S-adenosyl-L-methionine = N(7)-methylguanosine(46) in tRNA + S-adenosyl-L-homocysteine [RHEA:42708]
Other members. Genes: PAXRUDRAFT_542294 (A0A0D0E4M9)
